EMBL GEMs Pseudomonas guineae LMG 24016: Nucleotide Salvage Pathway
Organism: Pseudomonas guineae LMG 24016
79 reactions and 60 genes.
The model file names no subsystems; reactions are grouped by the subsystem or pathway that their identifiers have in BiGG, VMH, KEGG or MetaCyc, so a group may be only a fragment of its pathway.

reaction | equation | compartment | EC | gene rule | PMID
Adenylate kinase | AMP + ATP <=> 2 ADP | cytosol | 2.7.4.3 | WP_090239169.1 | -
Adenylate cyclase | ATP => CAMP + Diphosphate | cytosol | 4.6.1.1 | WP_090238542.1 or WP_090241389.1 or WP_090241898.1 | -
3',5'-cyclic-nucleotide phosphodiesterase | CAMP + H2O => AMP + H+ | cytosol | 3.1.4.53 | WP_090240248.1 or WP_090241071.1 or WP_090243482.1 | -
AMP nucleosidase | AMP + H2O => Adenine + Alpha-D-Ribose 5-phosphate | cytosol | 3.2.2.4 | WP_090239947.1 | -
Adenine phosphoribosyltransferase | Adenine + 5-Phospho-alpha-D-ribose 1-diphosphate => AMP + Diphosphate | cytosol | 2.4.2.8 | WP_090242377.1 | -
Ap4A synthetase | 2 ATP + H+ => P1,P4-Bis(5'-adenosyl) tetraphosphate + Diphosphate | cytosol | 2.7.7 | - | -
Ap4A hydrolase | P1,P4-Bis(5'-adenosyl) tetraphosphate + H2O => 2 ADP + 2 H+ | cytosol | 3.6.1.41 | WP_090243986.1 | -
ATP amine hydrolysis (spontaneous) | ATP + H+ + H2O => ITP + Ammonium | cytosol | 3.5.4.18 | none (spontaneous) | -
Nucleoside-triphosphatase (ITP) | H2O + ITP => H+ + IDP + Phosphate | cytosol | 3.6.1.5 | WP_090240223.1 | -
Nucleoside triphosphate pyrophosphorylase (itp) | H2O + ITP => H+ + IMP + Diphosphate | cytosol | 3.6.1.8 | WP_090240452.1 | -
5'-nucleotidase (IMP) | H2O + IMP => Inosine + Phosphate | cytosol | 3.1.3.5 | WP_090238796.1 | -
Purine-nucleoside phosphorylase (Inosine) | Inosine + Phosphate <=> Hypoxanthine + Alpha-D-Ribose 1-phosphate | cytosol | 2.4.2.15 | - | -
Hypoxanthine dehydrogenase | H2O + Hypoxanthine + Nicotinamide adenine dinucleotide => H+ + Nicotinamide adenine dinucleotide - reduced + Xanthine | cytosol | 1.17.1.4 | WP_090243600.1 or (WP_090241819.1 and WP_090241820.1) | -
Xanthine dehydrogenase | H2O + Nicotinamide adenine dinucleotide + Xanthine => H+ + Nicotinamide adenine dinucleotide - reduced + Urate | cytosol | 1.17.1.4 | WP_090243600.1 or (WP_090241819.1 and WP_090241820.1) | -
Xanthine phosphoribosyltransferase | 5-Phospho-alpha-D-ribose 1-diphosphate + Xanthine => Diphosphate + Xanthosine 5'-phosphate | cytosol | 2.4.2.8 | WP_090240664.1 | -
5'-nucleotidase (XMP) | H2O + Xanthosine 5'-phosphate => Phosphate + Xanthosine | cytosol | 3.1.3.5 | WP_090238796.1 or WP_090245109.1 | -
Hypoxanthine phosphoribosyltransferase (Hypoxanthine) | Hypoxanthine + 5-Phospho-alpha-D-ribose 1-diphosphate => IMP + Diphosphate | cytosol | 2.4.2.8 | WP_090244652.1 | -
Purine-nucleoside phosphorylase (Deoxyinosine) | Deoxyinosine + Phosphate <=> 2-Deoxy-D-ribose 1-phosphate + Hypoxanthine | cytosol | 2.4.2.4 | - | -
Purine-nucleoside phosphorylase (Deoxyguanosine) | Deoxyguanosine + Phosphate <=> 2-Deoxy-D-ribose 1-phosphate + Guanine | cytosol | 2.4.2.4 | - | -
Guanine deaminase | Guanine + H+ + H2O => Ammonium + Xanthine | cytosol | 3.5.4.3 | WP_090241821.1 or WP_090241862.1 | -
Guanine phosphoribosyltransferase | Guanine + 5-Phospho-alpha-D-ribose 1-diphosphate => GMP + Diphosphate | cytosol | 2.4.2.8 | WP_090244652.1 | -
Guanylate kinase (GMP:ATP) | ATP + GMP <=> ADP + GDP | cytosol | 2.7.4.8 | WP_090240708.1 | -
5'-nucleotidase (GMP) | GMP + H2O => Guanosine + Phosphate | cytosol | 3.1.3.5 | WP_090238796.1 or WP_090245109.1 | -
Guanosine kinase | ATP + Guanosine => ADP + GMP + H+ | cytosol | 2.7.1.73 | - | -
Cytosine deaminase | Cytosine + H+ + H2O => Ammonium + Uracil | cytosol | 3.5.4.1 | WP_090239314.1 or WP_090239717.1 | -
Uracil phosphoribosyltransferase | 5-Phospho-alpha-D-ribose 1-diphosphate + Uracil => Diphosphate + UMP | cytosol | 2.4.2.9 | WP_090240427.1 or WP_090244654.1 | -
5'-nucleotidase (UMP) | H2O + UMP => Phosphate + Uridine | cytosol | 3.1.3.5 | WP_090238796.1 or WP_090241375.1 or WP_090245109.1 | -
Uridine kinase  ATPUridine | ATP + Uridine => ADP + H+ + UMP | cytosol | 2.7.1.48 | - | -
UMP kinase | ATP + UMP <=> ADP + UDP | cytosol | 2.7.4.4 | WP_090238459.1 or WP_090238880.1 | -
Cytidylate kinase (CMP) | ATP + CMP <=> ADP + CDP | cytosol | 2.7.4.25 | WP_090238459.1 | -
Nucleoside-diphosphate kinase (ATP:CDP) | ATP + CDP <=> ADP + CTP | cytosol | 2.7.4.6 | WP_090239354.1 | -
Nucleoside-triphosphatase (CTP) | CTP + H2O => CDP + H+ + Phosphate | cytosol | 3.6.1.5 | WP_090240223.1 | -
Ribonucleoside-diphosphate reductase (CDP) | CDP + Reduced thioredoxin => DCDP + H2O + Oxidized thioredoxin | cytosol | 1.17.4.1 | WP_090241426.1 or (WP_090244454.1 and WP_090244456.1) | -
Cytidylate kinase (dCMP) | ATP + DCMP <=> ADP + DCDP | cytosol | 2.7.4.25 | WP_090238459.1 | -
Nucleoside-diphosphate kinase (ATP:dCDP) | ATP + DCDP <=> ADP + DCTP | cytosol | 2.7.4.6 | WP_090239354.1 | -
DCTP deaminase | DCTP + H+ + H2O => DUTP + Ammonium | cytosol | 3.5.4.13 | WP_090242759.1 | -
DUTP diphosphatase | DUTP + H2O => DUMP + H+ + Diphosphate | cytosol | 3.6.1.23 | WP_090240693.1 | -
5'-nucleotidase (dUMP) | DUMP + H2O => Deoxyuridine + Phosphate | cytosol | 3.1.3.89 | WP_090241375.1 or WP_090245109.1 | -
Deoxyuridine kinase (ATP:Deoxyuridine) | ATP + Deoxyuridine => ADP + DUMP + H+ | cytosol | 2.7.1.21 | - | -
Thymidylate synthase | DUMP + 5,10-Methylenetetrahydrofolate => 7,8-Dihydrofolate + DTMP | cytosol | 2.1.1.45 | WP_090240529.1 or WP_090243606.1 | -
DTMP kinase | ATP + DTMP <=> ADP + DTDP | cytosol | 2.7.4.9 | WP_090238106.1 | -
Nucleoside-diphosphate kinase (ATP:dTDP) | ATP + DTDP <=> ADP + DTTP | cytosol | 2.7.4.6 | WP_090239354.1 | -
Nucleoside triphosphate pyrophosphorylase (dttp) | DTTP + H2O => DTMP + H+ + Diphosphate | cytosol | 3.6.1.19 | WP_090237885.1 | -
5'-nucleotidase (dTMP) | DTMP + H2O => Phosphate + Thymidine | cytosol | 3.1.3.89 | WP_090238796.1 or WP_090241375.1 or WP_090245109.1 | -
Thymidine kinase (ATP:thymidine) | ATP + Thymidine => ADP + DTMP + H+ | cytosol | 2.7.1.21 | - | -
Nucleoside-diphosphate kinase (ATP:dUDP) | ATP + DUDP <=> ADP + DUTP | cytosol | 2.7.4.6 | WP_090239354.1 | -
Nucleoside triphosphate pyrophosphorylase (dctp) | DCTP + H2O => DCMP + H+ + Diphosphate | cytosol | 3.6.1.65 | WP_090237885.1 | -
5'-nucleotidase (dCMP) | DCMP + H2O => Deoxycytidine + Phosphate | cytosol | 3.1.3.89 | WP_090238796.1 or WP_090245109.1 | -
Nucleoside triphosphate pyrophosphorylase (ctp) | CTP + H2O => CMP + H+ + Diphosphate | cytosol | 3.6.1.8 | WP_090237885.1 | -
Diguanylate cyclase | 2 GTP => 2 Diphosphate + Cyclic diguanosine monophosphate | cytosol | - | WP_090239068.1 or WP_090239839.1 or WP_090240118.1 or WP_090240146.1 or WP_090240630.1 or WP_090241090.1 or WP_090241868.1 or WP_090242671.1 or WP_090243029.1 or WP_090243213.1 or WP_090243911.1 or WP_090244029.1 or WP_090244328.1 or WP_090244473.1 or WP_090244548.1 or WP_090245028.1 | -
GTP amine hydrolysis (spontaneous) | GTP + H+ + H2O => Ammonium + XTP | cytosol | - | none (spontaneous) | -
Nucleoside triphosphate pyrophosphorylase (xtp) | H2O + XTP => H+ + Diphosphate + Xanthosine 5'-phosphate | cytosol | 3.6.1.66 | WP_090240452.1 | -
Guanylate cyclase | GTP => 3',5'-Cyclic GMP + Diphosphate | cytosol | 4.6.1.2 | WP_090238542.1 | -
3',5'-cyclic-nucleotide phosphodiesterase | 3',5'-Cyclic GMP + H2O => GMP + H+ | cytosol | 3.1.4.35 | WP_090240248.1 or WP_090243482.1 | -
Linear diguanylate phosphodiesterase | H2O + 5-Phosphoguanylyl(3->5)guanosine => 2 GMP + H+ | cytosol | - | - | -
Nucleoside-diphosphate kinase (ATP:GDP) | ATP + GDP <=> ADP + GTP | cytosol | 2.7.4.6 | WP_090239354.1 | -
Nucleoside-diphosphate kinase (ATP:UDP) | ATP + UDP <=> ADP + UTP | cytosol | 2.7.4.6 | WP_090239354.1 | -
Nucleoside triphosphate pyrophosphorylase (utp) | H2O + UTP => H+ + Diphosphate + UMP | cytosol | 3.6.1.8 | WP_090237885.1 | -
Nicotinate-nucleotide adenylyltransferase | ATP + H+ + Nicotinate D-ribonucleotide <=> Deamino-NAD+ + Diphosphate | cytosol | 2.7.7.18 | WP_090243324.1 | -
5'-nucleotidase (CMP) | CMP + H2O => Cytidine + Phosphate | cytosol | 3.1.3.91 | WP_090238796.1 or WP_090245109.1 | -
ATP:cytidine 5'-phosphotransferase | ATP + Cytidine => ADP + CMP + H+ | cytosol | 2.7.1.48 | - | -
5'-nucleotidase (AMP) | AMP + H2O => Adenosine + Phosphate | cytosol | 3.1.3.5 | WP_090238796.1 or WP_090245109.1 | -
Adenosine deaminase | Adenosine + H+ + H2O => Inosine + Ammonium | cytosol | 3.5.4.4 | WP_090243524.1 | -
Nucleoside-triphosphatase (GTP) | GTP + H2O => GDP + H+ + Phosphate | cytosol | 3.6.5.6 | WP_090240223.1 | -
Nucleoside triphosphate pyrophosphorylase (gtp) | GTP + H2O => GMP + H+ + Diphosphate | cytosol | 3.6.1.8 | WP_090237885.1 or WP_090239817.1 | -
Nucleoside triphosphate pyrophosphorylase (atp) | ATP + H2O => AMP + H+ + Diphosphate | cytosol | 3.6.1.8 | WP_090237885.1 | -
Ribonucleoside-diphosphate reductase (ADP) | ADP + Reduced thioredoxin => DADP + H2O + Oxidized thioredoxin | cytosol | 1.17.4.1 | WP_090241426.1 or (WP_090244454.1 and WP_090244456.1) | -
Deoxyadenylate kinase | ATP + DAMP <=> ADP + DADP | cytosol | 2.7.4.3 | WP_090239169.1 or WP_090243995.1 | -
Nucleoside-diphosphate kinase (ATP:dADP) | ATP + DADP <=> ADP + DATP | cytosol | 2.7.4.6 | WP_090239354.1 | -
Nucleoside triphosphate pyrophosphorylase (datp) | DATP + H2O => DAMP + H+ + Diphosphate | cytosol | 3.6.1.19 | WP_090237885.1 | -
5'-nucleotidase (dAMP) | DAMP + H2O => Deoxyadenosine + Phosphate | cytosol | 3.1.3.89 | WP_090238796.1 or WP_090245109.1 | -
Deoxyadenosine deaminase | Deoxyadenosine + H+ + H2O => Deoxyinosine + Ammonium | cytosol | 3.5.4.4 | WP_090243524.1 | -
Ribonucleoside-diphosphate reductase (GDP) | GDP + Reduced thioredoxin => DGDP + H2O + Oxidized thioredoxin | cytosol | 1.17.4.1 | WP_090241426.1 or (WP_090244454.1 and WP_090244456.1) | -
Deoxyguanylate kinase (dGMP:ATP) | ATP + DGMP <=> ADP + DGDP | cytosol | 2.7.4.8 | WP_090240708.1 | -
Nucleoside-diphosphate kinase (ATP:dGDP) | ATP + DGDP <=> ADP + DGTP | cytosol | 2.7.4.6 | WP_090239354.1 | -
Nucleoside triphosphate pyrophosphorylase (dgtp) | DGTP + H2O => DGMP + H+ + Diphosphate | cytosol | 3.6.1.19 | WP_090237885.1 or WP_090239817.1 | -
5'-nucleotidase (dGMP) | DGMP + H2O => Deoxyguanosine + Phosphate | cytosol | 3.1.3.89 | WP_090238796.1 or WP_090245109.1 | -
Nucleoside triphosphate tripolyhydrolase | DGTP + H2O => Deoxyguanosine + Inorganic triphosphate | cytosol | 3.1.5.1 | WP_090238356.1 | -
Ribonucleoside-diphosphate reductase (UDP) | Reduced thioredoxin + UDP => DUDP + H2O + Oxidized thioredoxin | cytosol | 1.17.4.1 | WP_090241426.1 or (WP_090244454.1 and WP_090244456.1) | -